# Two-component system - Companilactobacillus pabuli
KEGG pathway cpab02020
Organism: Companilactobacillus pabuli (Prokaryotes > Bacteria > Bacilli > Companilactobacillus)
Derived from the reference map by orthology, which does not show that the pathway is active here.
Class: Environmental Information Processing > Signal transduction

Interactions and regulation (reference wiring, genes placed by orthology)
Orthophosphate is linked to G6534_02300 [phoR] (relation type not given).
G6534_02300 [phoR] activates G6534_02295 [phoB1]/G6534_08045 [phoB1] by phosphorylation.
walK activates G6534_09865 [vicR] by phosphorylation.
G6534_02100 [braS] activates G6534_02105 [braR] by phosphorylation.
G6534_02105 [braR] induces expression of G6534_02110 [bceA] and G6534_02115 [bceB].
G6534_07220 [ciaH] inhibits G6534_07215 [ciaR].
G6534_07215 [ciaR] induces expression of G6534_07215 [ciaR] and G6534_07220 [ciaH].
G6534_06910 [arlS] activates G6534_06915 [arlR] by phosphorylation.

Genes
G6534_02300: histidine kinase [K07636; EC 2.7.13.3]
G6534_02295: response regulator transcription factor [K07658]
G6534_08045: response regulator transcription factor [K07658]
pstS (G6534_02305): phosphate ABC transporter substrate-binding protein PstS family protein [K02040]
pstS (G6534_08050): phosphate ABC transporter substrate-binding protein PstS family protein [K02040]
G6534_09840: PDZ domain-containing protein [K04771; EC 3.4.21.107]
walK (G6534_09860): cell wall metabolism sensor histidine kinase WalK [K07652; EC 2.7.13.3]
G6534_09865: response regulator transcription factor [K07668]
dnaA (G6534_10715): chromosomal replication initiator protein DnaA [K02313]
G6534_02110: ABC transporter ATP-binding protein [K11631]
G6534_02115: ABC transporter permease [K11632]
G6534_02100: HAMP domain-containing histidine kinase [K19081; EC 2.7.13.3]
G6534_02105: response regulator transcription factor [K19082]
dltA (G6534_08940): D-alanine--poly(phosphoribitol) ligase subunit DltA [K03367; EC 6.1.1.13]
dltB (G6534_08935): D-alanyl-lipoteichoic acid biosynthesis protein DltB [K03739]
dltC (G6534_08930): D-alanine--poly(phosphoribitol) ligase subunit DltC [K14188; EC 6.1.1.13]
dltD (G6534_08925): D-alanyl-lipoteichoic acid biosynthesis protein DltD [K03740]
G6534_07220: HAMP domain-containing histidine kinase [K14982; EC 2.7.13.3]
G6534_07215: response regulator transcription factor [K14983]
G6534_06910: HAMP domain-containing protein [K18940; EC 2.7.13.3]
G6534_06915: response regulator transcription factor [K18941]
G6534_09555: response regulator transcription factor [K07707]
G6534_09570: response regulator transcription factor [K07707]
uhpT (G6534_05825): hexose-6-phosphate:phosphate antiporter [K07784]
glnA (G6534_07195): type I glutamate--ammonia ligase [K01915; EC 6.3.1.2]
G6534_01685: thiolase family protein [K00626; EC 2.3.1.9]
rpoN (G6534_01930): RNA polymerase factor sigma-54 [K03092]
G6534_10520: cytochrome ubiquinol oxidase subunit I [K00425; EC 7.1.1.7]
cydB (G6534_10525): cytochrome d ubiquinol oxidase subunit II [K00426; EC 7.1.1.7]
G6534_04465: low molecular weight phosphotyrosine protein phosphatase [K25307; EC 3.1.3.48]
wecB (G6534_01650): UDP-N-acetylglucosamine 2-epimerase (non-hydrolyzing) [K01791; EC 5.1.3.14]
